Organism: Changpingibacter yushuensis JY-X040, genome GCF_014041995.1 (Actinomycetota); 2 of 2 orthologous groups of one pathway present.

- AdhE, Succinate-semialdehyde dehydrogenase (COG1012; EC 1.2.1.16): H2O17_RS00775 (WP_182049902.1, 487 aa), H2O17_RS03565 (WP_182050374.1, 460 aa), H2O17_RS03615 (WP_182050383.1, 1141 aa)
  (1) succinate semialdehyde + NADP(+) + H2O = succinate + NADPH + 2 H(+). (2) succinate semialdehyde + NAD(+) + H2O = succinate + NADH + 2 H(+)
- PutA, Proline dehydrogenase (COG0506; EC 1.5.5.2): H2O17_RS03615 (WP_182050383.1, 1141 aa)
  L-proline + a quinone = (S)-1-pyrroline-5-carboxylate + a quinol + H(+)

Pathway or system: Proline degradation.
